# Solute transport > porins

Organism: Chondrus crispus
Source: MapMan bin assignment (Mercator4 X4, Ensembl Plants 39)

Solute transport > porins > VDAC voltage-gated anion channel (2):
CHC_T00007150001 CHC_T00006710001

Solute transport > porins > OEP23 outer membrane porin (1):
- CHC_T00005674001 (hypothetical protein)

Identifier: 24.4
Parent bin: Solute transport
Child terms with annotated genes: Solute transport > porins > VDAC voltage-gated anion channel (2); Solute transport > porins > OEP23 outer membrane porin (1)
